Lactobacillus kefiri strain KR (Tjmoutinho/Lactobacillus): Glyoxylate and dicarboxylate metabolism
Organism: Lentilactobacillus kefiri
7 reactions and 5 genes.
The model file names no subsystems; reactions are grouped by the subsystem or pathway that their identifiers have in BiGG, VMH, KEGG or MetaCyc, so a group may be only a fragment of its pathway.

1. (R)-Glycerate:NAD+ oxidoreductase (rxn01280_c), EC 1.1.1.60
   NAD + Glycerate <-> NADH + H+ + Tartronate semialdehyde  (cytosol)
   Genes: 33962_._3_._peg_._2028 or 33962_._3_._peg_._2028

2. (R)-Glycerate:NADP+ oxidoreductase (rxn01281_c), EC 1.1.1.60
   NADP + Glycerate <-> NADPH + H+ + Tartronate semialdehyde  (cytosol)
   Genes: 33962_._3_._peg_._2028 or 33962_._3_._peg_._2028

3. Glycolate:NADP+ oxidoreductase (rxn00324_c), EC 1.1.1.26, 1.1.1.79
   NADP + Glycolate <-> NADPH + Glyoxalate + H+  (cytosol)
   Genes: 33962_._3_._peg_._1771 and 33962_._3_._peg_._1771

4. Glycolate:NAD+ oxidoreductase (rxn00512_c), EC 1.1.1.26, 1.1.1.29, 1.1.99.14
   NAD + Glycolate <-> NADH + Glyoxalate + H+  (cytosol)
   Genes: (33962_._3_._peg_._1771 and 33962_._3_._peg_._1771) or 33962_._3_._peg_._1771

5. 4-hydroxy-2-oxoglutarate glyoxylate-lyase (pyruvate-forming) (rxn00328_c), EC 4.1.3.16, 4.1.3.42
   4-Hydroxy-2-oxoglutarate <-> Pyruvate + Glyoxalate  (cytosol)
   Genes: (33962_._3_._peg_._2071 and 33962_._3_._peg_._2071) or 33962_._3_._peg_._2071

6. glycine synthase (rxn00908_c), EC 1.4.4.2, 1.8.1.4, 2.1.2.10
   NAD + Glycine + Tetrahydrofolate <-> NADH + CO2 + NH3 + 5-10-Methylenetetrahydrofolate  (cytosol)
   Genes: 33962_._3_._peg_._44

7. hydroxypyruvate carboxy-lyase (glycolaldehyde-forming) (rxn01014_c), EC 4.1.1.40
   H+ + Hydroxypyruvate <-> CO2 + Glycolaldehyde  (cytosol)
   Genes: 33962_._3_._peg_._750